Glycine biosynthesis in Arenimonas terrae

Class: Amino-acid biosynthesis. Proteins placed by automatic annotation (unreviewed entries).

Sub-pathway: glycine from L-serine
Step 1 of 1: glycine hydroxymethyltransferase (EC 2.1.2.1). Genes: glyA (E1B00_07280, A0A5C4RX49)
  (6R)-5,10-methylene-5,6,7,8-tetrahydrofolate + glycine + H2O = (6S)-5,6,7,8-tetrahydrofolate + L-serine [RHEA:15481]
